Lipopolysaccharide Biosynthesis / Recycling in Kineococcus radiotolerans SRS30216 ATCC BAA 149
Subsystem of EMBL GEMs Kineococcus radiotolerans SRS30216 ATCC BAA 149, a genome-scale metabolic model of Kineococcus radiotolerans SRS30216 ATCC BAA 149. It holds 4 reactions.
The model file names no subsystems; reactions are grouped by the subsystem or pathway that their identifiers have in BiGG, VMH, KEGG or MetaCyc, so a group may be only a fragment of its pathway.

reaction | equation | compartment | EC | gene rule | PMID
OGLT: Galactosyltransferase LPS O antigen biosynthesis | Undecaprenyl phosphate + UDPgalactose → UMP + Undecaprenyl-diphosphate-galactose | cytosol | - | - | -
ORLT: Rhamnosyl transferase LPS O antigen biosynthesis | DTDP-L-rhamnose + Undecaprenyl-diphosphate-galactose → DTDP + H+ + Undecaprenyl-diphosphate-galactose-rhamnose | cytosol | - | - | -
OMLT: Mannosyl transferase LPS O antigen biosynthesis | GDP-D-mannose + Undecaprenyl-diphosphate-galactose-rhamnose → GDP + H+ + Undecaprenyl-diphosphate-galactose-rhamnose-mannose | cytosol | - | - | -
OALT: Abequosyl transferase LPS O antigen biosynthesis | Undecaprenyl-diphosphate-galactose-rhamnose-mannose + CDP-abequose → CDP + H+ + Undecaprenyl diphosphate galactose-rhamnose-mannose-abequose | cytosol | - | - | -